Oxidative phosphorylation in Angiostrongylus costaricensis

Class: Energy metabolism. Proteins placed by automatic annotation (unreviewed entries).

Member: cytochrome-c oxidase (EC 7.1.1.9). Genes: COI (A0A0K1L540)
  4 Fe(II)-[cytochrome c] + O2 + 8 H(+)(in) = 4 Fe(III)-[cytochrome c] + 2 H2O + 4 H(+)(out) [RHEA:11436]
Other members. Genes: ACOC_LOCUS5028 (A0A0R3PKC4), ACOC_LOCUS5653 (A0A0R3PLK8), ACOC_LOCUS12636 (A0A0R3Q0Z2), ACOC_LOCUS2013 (A0A158PEH5), ACOC_LOCUS6710 (A0A158PHR8)
